L-cysteine biosynthesis in Danionella cerebrum

Class: Amino-acid biosynthesis. Proteins placed by automatic annotation (unreviewed entries).

Sub-pathway: L-cysteine from L-homocysteine and L-serine
Step 2 of 2: cystathionine gamma-lyase (EC 4.4.1.1); homocysteine desulfhydrase (EC 4.4.1.2). Genes: DNTS_001606 (A0A553MN76)
  L,L-cystathionine + H2O = 2-oxobutanoate + L-cysteine + NH4(+) [RHEA:14005]
  L-cysteine + H2O = hydrogen sulfide + pyruvate + NH4(+) + H(+) [RHEA:24931]
  L-homocysteine + H2O = 2-oxobutanoate + hydrogen sulfide + NH4(+) + H(+) [RHEA:14501]
  L-homoserine = 2-oxobutanoate + NH4(+) [RHEA:24923]
  L-selenocystathionine + H2O = L-selenocysteine + 2-oxobutanoate + NH4(+) [RHEA:31151]
